phaeogem Pylaiella littoralis: anandamide biosynthesis I
Organism: Pylaiella littoralis
5 reactions and 73 genes.

- an N-arachidonoyl-phosphatidylethanolamine + H2O -> anandamide + a phosphatidate + H+ in the cytosol. RXN-20502, encoded by P_littoralis_Contig129_19_2.
- a 1-arachidonoyl-2-acyl-sn-glycerol 3-phosphate + H2O -> a 1-arachidonoyl-2-acyl-sn-glycerol + phosphate in the cytosol. RXN-20514, encoded by (P_littoralis_Contig129_116_1) or (P_littoralis_Contig92_42_9) or (P_littoralis_Contig420_38_3) or (P_littoralis_Contig115_73_4) or (P_littoralis_Contig134_28_1) or (P_littoralis_Contig164_66_3) or (P_littoralis_Contig687_27_2 and P_littoralis_Contig687_34_1).
- a 1-arachidonoyl-2-acyl-sn-glycerol + CDP-choline -> a 1-arachidonoyl-2-acyl-sn-glycero-3-phosphocholine + CMP + H+ in the cytosol. RXN-20511, encoded by (P_littoralis_Contig593_1_1) or (P_littoralis_Contig406_5_11) or (P_littoralis_Contig244_68_2) or (P_littoralis_Contig21_222_2) or (P_littoralis_Contig593_1_1 and P_littoralis_Contig406_5_11).
- sn-glycero-3-phospho-N-(arachidonoyl)ethanolamine + H2O -> anandamide + sn-glycerol 3-phosphate + H+ in the cytosol. RXN-20556, encoded by (P_littoralis_Contig1151_7_1 and P_littoralis_Contig214_27_1 and P_littoralis_Contig1399_12_1 and P_littoralis_Contig36_130_1 and P_littoralis_Contig312_2_1 and P_littoralis_Contig308_24_1 and P_littoralis_Contig743_1_1 and P_littoralis_Contig441_44_1 and P_littoralis_Contig1011_2_1 and P_littoralis_Contig631_19_1 and P_littoralis_Contig213_60_1 and P_littoralis_Contig16_3_1 and P_littoralis_Contig580_27_1 and P_littoralis_Contig50_103_1 and P_littoralis_Contig341_58_1 and P_littoralis_Contig250_4_1 and P_littoralis_Contig87_33_1 and P_littoralis_Contig217_62_2 and P_littoralis_Contig1028_9_1 and P_littoralis_Contig126_4_1 and P_littoralis_Contig303_53_1 and P_littoralis_Contig250_2_1 and P_littoralis_Contig366_25_1 and P_littoralis_Contig139_25_1 and P_littoralis_Contig39_163_1 and P_littoralis_Contig416_81_1 and P_littoralis_Contig158_34_1 and P_littoralis_Contig702_30_1 and P_littoralis_Contig23_61_1 and P_littoralis_Contig631_17_1 and P_littoralis_Contig47_48_1 and P_littoralis_Contig735_44_1 and P_littoralis_Contig171_93_1 and P_littoralis_Contig192_50_1 and P_littoralis_Contig47_113_1 and P_littoralis_Contig80_16_2 and P_littoralis_Contig97_13_1 and P_littoralis_Contig97_11_1 and P_littoralis_Contig212_82_1 and P_littoralis_Contig1399_11_1 and P_littoralis_Contig329_49_1 and P_littoralis_Contig254_36_1 and P_littoralis_Contig74_163_1 and P_littoralis_Contig852_15_1 and P_littoralis_Contig580_28_1) or (P_littoralis_Contig148_5_2) or (P_littoralis_Contig486_9_2) or (P_littoralis_Contig503_23_1) or (P_littoralis_Contig81_158_1) or (P_littoralis_Contig47_29_1).
- an N-arachidonoyl-phosphatidylethanolamine + H2O -> an N-arachidonoyl-1-lysophosphatidylethanolamine + a fatty acid + H+ in the cytosol. RXN-20560, encoded by (P_littoralis_Contig101_9_2) or (P_littoralis_Contig609_15_4) or (P_littoralis_Contig54_155_2) or (P_littoralis_Contig315_44_9) or (P_littoralis_Contig84_48_1 and P_littoralis_Contig423_2_1 and P_littoralis_Contig1176_15_1 and P_littoralis_Contig953_8_1 and P_littoralis_Contig132_56_1) or (P_littoralis_Contig910_2_2).